Fatty acid beta-oxidation in Streptomyces katrae

Class: Lipid metabolism. Proteins placed by automatic annotation (unreviewed entries).

Member: 3-hydroxyacyl-CoA dehydrogenase (EC 1.1.1.35). Genes: VR44_13000 (A0A0F4JLP8), VR44_04390 (A0A0F4JWD3)
  a (3S)-3-hydroxyacyl-CoA + NAD(+) = a 3-oxoacyl-CoA + NADH + H(+) [RHEA:22432]
Other members. Genes: VR44_25245 (A0A0F4J2G4)
